Pantothenate/CoA biosynthesis in Thermococcus kodakarensis KOD1

Genome GCF_000009965.1 (Euryarchaeota); 8 of 13 orthologous groups present.

- PanB, Ketopantoate hydroxymethyltransferase (COG0413; EC 2.1.2.11): TK_RS01785 (WP_011249318.1, 284 aa)
  (6R)-5,10-methylene-5,6,7,8-tetrahydrofolate + 3-methyl-2-oxobutanoate + H2O = 2-dehydropantoate + (6S)-5,6,7,8-tetrahydrofolate
- PanE, Ketopantoate reductase (COG1893; EC 1.1.1.169): TK_RS09870 (WP_011250918.1, 309 aa)
  (R)-pantoate + NADP(+) = 2-dehydropantoate + NADPH + H(+)
- GadA, Aspartate 1-decarboxylase (COG0076; EC 4.1.1.11): TK_RS09080 (WP_011250765.1, 384 aa)
  L-aspartate + H(+) = beta-alanine + CO2
- aPPS, Archaeal pantothenate synthetase (pantoate--beta-alanine ligase, ADP-forming) (COG1701; EC 6.3.2.44): TK_RS08410 (WP_011250637.1, 261 aa)
  (R)-pantoate + beta-alanine + ATP = (R)-pantothenate + ADP + phosphate + H(+)
- PoK, Archaeal pantoate kinase (COG1829; EC 2.7.1.169): TK_RS10750 (WP_011251091.1, 300 aa)
  (R)-pantoate + ATP = (R)-4-phosphopantoate + ADP + H(+)
- CoaBC, Phosphopantothenoylcysteine synthetase (COG0452; EC 4.1.1.36;EC 6.3.2.5): TK_RS02560 (WP_011249472.1, 403 aa)
  N-[(R)-4-phosphopantothenoyl]-L-cysteine + H(+) = (R)-4'-phosphopantetheine + CO2; (R)-4'-phosphopantothenate + L-cysteine + CTP = N-[(R)-4-phosphopantothenoyl]-L-cysteine + CMP + diphosphate + H(+)
- CAB4, Phosphopantetheine adenylyltransferase (COG1019; EC 2.7.7.3): TK_RS10670 (WP_011251078.1, 165 aa)
  (R)-4'-phosphopantetheine + ATP + H(+) = 3'-dephospho-CoA + diphosphate
- CoaE, Dephospho-CoA kinase (COG0237; EC 2.7.1.24): TK_RS06625 (WP_011250285.1, 185 aa), TK_RS11015 (WP_048053782.1, 190 aa)
  3'-dephospho-CoA + ATP = ADP + CoA + H(+)
Not found in this genome: PanD (COG0853), PanC (COG0414), CoaA (COG1072), PanK (COG5146), CoaD (COG0669)
